# Chromatin organisation > histone chaperone activities > HIRA histone chaperone complex > component HIRA

Organism: Petunia axillaris
Source: MapMan bin assignment (PLAZA 5.0)

Genes assigned to this bin (1):
- Peaxi162Scf00086g02615

Identifier: 12.2.3.1
Parent bin: Chromatin organisation > histone chaperone activities > HIRA histone chaperone complex
